A KEGG organism pathway
Organism: Flavobacterium collinsii (Prokaryotes > Bacteria > Bacteroidota > Flavobacterium)
Projected from a reference pathway through KEGG orthologs, so not all of it need apply to this organism.

[Reactions]
* Propanoyl-CoA <=> Propenoyl-CoA. Propanoyl-CoA + Oxygen <=> Propenoyl-CoA + Hydrogen peroxide (R12356, EC 1.3.3.6). Catalysed by acyl-CoA oxidase: TRV642_3012.
* beta-Alanine => Pantothenate. ATP + (R)-Pantoate + beta-Alanine <=> AMP + Diphosphate + Pantothenate (R02473, EC 6.3.2.1). Catalysed by pantoate--beta-alanine ligase: panC (TRV642_0831).
* L-Aspartate => beta-Alanine. L-Aspartate <=> beta-Alanine + CO2 (R00489, EC 4.1.1.11). Catalysed by aspartate 1-decarboxylase: panD (TRV642_0832).
* 3-Aminopropanal => beta-Alanine. 3-Aminopropanal + NAD+ + H2O <=> beta-Alanine + NADH + H+ (R00904, EC 1.2.1.3). Catalysed by aldehyde dehydrogenase (NAD+): aldH (TRV642_4391).
* 4-Aminobutyraldehyde => 4-Aminobutanoate. 4-Aminobutyraldehyde + NAD+ + H2O <=> 4-Aminobutanoate + NADH + H+ (R02549, EC 1.2.1.3). Catalysed by aldehyde dehydrogenase (NAD+): aldH.

Name of this pathway: beta-Alanine metabolism - Flavobacterium collinsii
KEGG pathway fcs00410
Class: Metabolism > Metabolism of other amino acids
